Organism: Puniceibacterium antarcticum. Proteins placed by automatic annotation (unreviewed entries).

Sub-pathway: 3-deoxy-D-manno-octulosonate from D-ribulose 5-phosphate
Step 2 of 3: 3-deoxy-8-phosphooctulonate synthase (EC 2.5.1.55). Genes: kdsA (P775_17250, A0A2G8RBH1)
  D-arabinose 5-phosphate + phosphoenolpyruvate + H2O = 3-deoxy-alpha-D-manno-2-octulosonate-8-phosphate + phosphate [RHEA:14053]

Pathway: 3-deoxy-D-manno-octulosonate biosynthesis (carbohydrate biosynthesis) in Puniceibacterium antarcticum.
